MapMan bin: Cell cycle organisation > mitosis and meiosis > chromatin condensation
Species: Carpinus fangiana
Database: MapMan bin assignment (PLAZA 5.0)
Identifier: 13.3.1
Parent bin: Cell cycle organisation > mitosis and meiosis
Child terms with annotated genes: Cell cycle organisation > mitosis and meiosis > chromatin condensation > condensin I/II complex (4); Cell cycle organisation > mitosis and meiosis > chromatin condensation > condensin I complex (5); Cell cycle organisation > mitosis and meiosis > chromatin condensation > condensin II complex (3)

Cell cycle organisation > mitosis and meiosis > chromatin condensation > condensin I/II complex (4):
Cfa007554 Cfa008155 Cfa022148 Cfa024848

Cell cycle organisation > mitosis and meiosis > chromatin condensation > condensin I complex (5):
Cfa007794 Cfa020301 Cfa023924 Cfa024947 Cfa026695

Cell cycle organisation > mitosis and meiosis > chromatin condensation > condensin II complex (3):
Cfa004123, Cfa015397, Cfa015426
